MapMan bin: Vesicle trafficking > Golgi-ER retrograde trafficking > vesicle tethering > COG tethering complex > component COG1
Species: Oryza alta
Database: MapMan bin assignment (PLAZA 5.0)
Identifier: 22.2.3.1.1
Parent bin: Vesicle trafficking > Golgi-ER retrograde trafficking > vesicle tethering > COG tethering complex

Genes assigned to this bin (4):
GWHGAZTO013923, GWHGAZTO013924, GWHGAZTO013925, GWHGAZTO094432
